MapMan bin: Photosynthesis > calvin cycle > fructose-1,6-bisphosphatase
Species: Micromonas commoda
Database: MapMan bin assignment (PLAZA 5.0)
Identifier: 1.2.6
Parent bin: Photosynthesis > calvin cycle

Genes assigned to this bin (1):
- MCO12G298
